L-phenylalanine degradation in Spirosoma taeanense

Class: Amino-acid degradation. Proteins placed by automatic annotation (unreviewed entries).

Other members. Genes: fahA (HNV11_19385, A0A6M5YDH9)
